Glycolate biosynthesis in Pseudochrobactrum asaccharolyticum

Class: Organic acid metabolism. Proteins placed by automatic annotation (unreviewed entries).

Sub-pathway: glycolate from 2-phosphoglycolate
Step 1 of 1: phosphoglycolate phosphatase (EC 3.1.3.18). Genes: DFR47_101609 (A0A366E995)
  2-phosphoglycolate + H2O = glycolate + phosphate [RHEA:14369]
